Pathway: Fatty acid biosynthesis - Frederiksenia canicola
KEGG pathway fcl00061
Organism: Frederiksenia canicola (Prokaryotes > Bacteria > other Gammaproteobacteria > Frederiksenia)
The steps and any description are KEGG's general ones. This genome's genes are matched to them by orthology.
Class: Metabolism > Lipid metabolism

Fatty acid biosynthesis, elongation (module M00083, complete in this genome):
1. Acetyl-[acyl-carrier protein] + Malonyl-[acyl-carrier protein] => Acetoacetyl-[acp]. Acetyl-[acyl-carrier protein] + Malonyl-[acyl-carrier protein] <=> Acetoacetyl-[acp] + CO2 + Acyl-carrier protein (R04355, EC 2.3.1.41). Catalysed by 3-oxoacyl-[acyl-carrier-protein] synthase I: A4G17_00520.
2. Acetoacetyl-[acp] <=> (3R)-3-Hydroxybutanoyl-[acyl-carrier protein]. (3R)-3-Hydroxybutanoyl-[acyl-carrier protein] + NADP+ <=> Acetoacetyl-[acp] + NADPH + H+ (R04533, EC 1.1.1.100). Catalysed by 3-oxoacyl-[acyl-carrier protein] reductase: fabG (A4G17_03890).
3. (3R)-3-Hydroxybutanoyl-[acyl-carrier protein] <=> But-2-enoyl-[acyl-carrier protein]. (3R)-3-Hydroxybutanoyl-[acyl-carrier protein] <=> But-2-enoyl-[acyl-carrier protein] + H2O (R04428, EC 4.2.1.59). Catalysed by 3-hydroxyacyl-[acyl-carrier protein] dehydratase / trans-2-decenoyl-[acyl-carrier protein] isomerase: A4G17_03315; 3-hydroxyacyl-[acyl-carrier-protein] dehydratase: A4G17_06740.
4. But-2-enoyl-[acyl-carrier protein] <=> Butyryl-[acp]. Butyryl-[acp] + NAD+ <=> But-2-enoyl-[acyl-carrier protein] + NADH + H+ (R04429, EC 1.3.1.9). Catalysed by enoyl-[acyl-carrier protein] reductase I: A4G17_07725. Alternatively: Butyryl-[acp] + NADP+ <=> But-2-enoyl-[acyl-carrier protein] + NADPH + H+ (R04430, EC 1.3.1.10). Catalysed by enoyl-[acyl-carrier protein] reductase I: A4G17_07725.
5. Butyryl-[acp] + Malonyl-[acyl-carrier protein] => 3-Oxohexanoyl-[acp]. Butyryl-[acp] + Malonyl-[acyl-carrier protein] <=> 3-Oxohexanoyl-[acp] + CO2 + Acyl-carrier protein (R04952, EC 2.3.1.41). Catalysed by 3-oxoacyl-[acyl-carrier-protein] synthase I: A4G17_00520.
6. 3-Oxohexanoyl-[acp] <=> (3R)-3-Hydroxyhexanoyl-[acyl-carrier protein]. (3R)-3-Hydroxyhexanoyl-[acyl-carrier protein] + NADP+ <=> 3-Oxohexanoyl-[acp] + NADPH + H+ (R04953, EC 1.1.1.100). Catalysed by 3-oxoacyl-[acyl-carrier protein] reductase: fabG.
7. (3R)-3-Hydroxyhexanoyl-[acyl-carrier protein] <=> trans-Hex-2-enoyl-[acp]. (3R)-3-Hydroxyhexanoyl-[acyl-carrier protein] <=> trans-Hex-2-enoyl-[acp] + H2O (R04954, EC 4.2.1.59). Catalysed by 3-hydroxyacyl-[acyl-carrier protein] dehydratase / trans-2-decenoyl-[acyl-carrier protein] isomerase: A4G17_03315; 3-hydroxyacyl-[acyl-carrier-protein] dehydratase: A4G17_06740.
8. trans-Hex-2-enoyl-[acp] <=> Hexanoyl-[acp]. Hexanoyl-[acp] + NAD+ <=> trans-Hex-2-enoyl-[acp] + NADH + H+ (R04955, EC 1.3.1.9). Catalysed by enoyl-[acyl-carrier protein] reductase I: A4G17_07725. Alternatively: Hexanoyl-[acp] + NADP+ <=> trans-Hex-2-enoyl-[acp] + NADPH + H+ (R04956, EC 1.3.1.10). Catalysed by enoyl-[acyl-carrier protein] reductase I: A4G17_07725.
9. Hexanoyl-[acp] + Malonyl-[acyl-carrier protein] => 3-Oxooctanoyl-[acp]. Hexanoyl-[acp] + Malonyl-[acyl-carrier protein] <=> 3-Oxooctanoyl-[acp] + CO2 + Acyl-carrier protein (R04957, EC 2.3.1.41). Catalysed by 3-oxoacyl-[acyl-carrier-protein] synthase I: A4G17_00520.
10. 3-Oxooctanoyl-[acp] <=> (3R)-3-Hydroxyoctanoyl-[acyl-carrier protein]. (3R)-3-Hydroxyoctanoyl-[acyl-carrier protein] + NADP+ <=> 3-Oxooctanoyl-[acp] + NADPH + H+ (R04536, EC 1.1.1.100). Catalysed by 3-oxoacyl-[acyl-carrier protein] reductase: fabG.
11. (3R)-3-Hydroxyoctanoyl-[acyl-carrier protein] <=> trans-Oct-2-enoyl-[acp]. (3R)-3-Hydroxyoctanoyl-[acyl-carrier protein] <=> trans-Oct-2-enoyl-[acp] + H2O (R04537, EC 4.2.1.59). Catalysed by 3-hydroxyacyl-[acyl-carrier protein] dehydratase / trans-2-decenoyl-[acyl-carrier protein] isomerase: A4G17_03315; 3-hydroxyacyl-[acyl-carrier-protein] dehydratase: A4G17_06740.
12. trans-Oct-2-enoyl-[acp] <=> Octanoyl-[acp]. Octanoyl-[acp] + NAD+ <=> trans-Oct-2-enoyl-[acp] + NADH + H+ (R04958, EC 1.3.1.9). Catalysed by enoyl-[acyl-carrier protein] reductase I: A4G17_07725. Alternatively: Octanoyl-[acp] + NADP+ <=> trans-Oct-2-enoyl-[acp] + NADPH + H+ (R04959, EC 1.3.1.10). Catalysed by enoyl-[acyl-carrier protein] reductase I: A4G17_07725.
13. Octanoyl-[acp] + Malonyl-[acyl-carrier protein] => 3-Oxodecanoyl-[acp]. Octanoyl-[acp] + Malonyl-[acyl-carrier protein] <=> 3-Oxodecanoyl-[acp] + CO2 + Acyl-carrier protein (R04960, EC 2.3.1.41). Catalysed by 3-oxoacyl-[acyl-carrier-protein] synthase I: A4G17_00520.
14. 3-Oxodecanoyl-[acp] <=> (3R)-3-Hydroxydecanoyl-[acyl-carrier protein]. (3R)-3-Hydroxydecanoyl-[acyl-carrier protein] + NADP+ <=> 3-Oxodecanoyl-[acp] + NADPH (R04534, EC 1.1.1.100). Catalysed by 3-oxoacyl-[acyl-carrier protein] reductase: fabG.
15. (3R)-3-Hydroxydecanoyl-[acyl-carrier protein] <=> trans-Dec-2-enoyl-[acp]. (3R)-3-Hydroxydecanoyl-[acyl-carrier protein] <=> trans-Dec-2-enoyl-[acp] + H2O (R04535, EC 4.2.1.59). Catalysed by 3-hydroxyacyl-[acyl-carrier protein] dehydratase / trans-2-decenoyl-[acyl-carrier protein] isomerase: A4G17_03315; 3-hydroxyacyl-[acyl-carrier-protein] dehydratase: A4G17_06740.
16. trans-Dec-2-enoyl-[acp] <=> Decanoyl-[acp]. Decanoyl-[acp] + NAD+ <=> trans-Dec-2-enoyl-[acp] + NADH + H+ (R04961, EC 1.3.1.9). Catalysed by enoyl-[acyl-carrier protein] reductase I: A4G17_07725. Alternatively: Decanoyl-[acp] + NADP+ <=> trans-Dec-2-enoyl-[acp] + NADPH + H+ (R04962, EC 1.3.1.10). Catalysed by enoyl-[acyl-carrier protein] reductase I: A4G17_07725.
17. Decanoyl-[acp] + Malonyl-[acyl-carrier protein] => 3-Oxododecanoyl-[acp]. Decanoyl-[acp] + Malonyl-[acyl-carrier protein] <=> 3-Oxododecanoyl-[acp] + CO2 + Acyl-carrier protein (R04963, EC 2.3.1.41). Catalysed by 3-oxoacyl-[acyl-carrier-protein] synthase I: A4G17_00520.
18. 3-Oxododecanoyl-[acp] <=> (3R)-3-Hydroxydodecanoyl-[acyl-carrier protein]. (3R)-3-Hydroxydodecanoyl-[acyl-carrier protein] + NADP+ <=> 3-Oxododecanoyl-[acp] + NADPH + H+ (R04964, EC 1.1.1.100). Catalysed by 3-oxoacyl-[acyl-carrier protein] reductase: fabG.
19. (3R)-3-Hydroxydodecanoyl-[acyl-carrier protein] <=> trans-Dodec-2-enoyl-[acp]. (3R)-3-Hydroxydodecanoyl-[acyl-carrier protein] <=> trans-Dodec-2-enoyl-[acp] + H2O (R04965, EC 4.2.1.59). Catalysed by 3-hydroxyacyl-[acyl-carrier protein] dehydratase / trans-2-decenoyl-[acyl-carrier protein] isomerase: A4G17_03315; 3-hydroxyacyl-[acyl-carrier-protein] dehydratase: A4G17_06740.
20. trans-Dodec-2-enoyl-[acp] <=> Dodecanoyl-[acyl-carrier protein]. Dodecanoyl-[acyl-carrier protein] + NAD+ <=> trans-Dodec-2-enoyl-[acp] + NADH + H+ (R04724, EC 1.3.1.9). Catalysed by enoyl-[acyl-carrier protein] reductase I: A4G17_07725. Alternatively: Dodecanoyl-[acyl-carrier protein] + NADP+ <=> trans-Dodec-2-enoyl-[acp] + NADPH + H+ (R04725, EC 1.3.1.10). Catalysed by enoyl-[acyl-carrier protein] reductase I: A4G17_07725.
21. Dodecanoyl-[acyl-carrier protein] + Malonyl-[acyl-carrier protein] => 3-Oxotetradecanoyl-[acp]. Dodecanoyl-[acyl-carrier protein] + Malonyl-[acyl-carrier protein] <=> 3-Oxotetradecanoyl-[acp] + CO2 + Acyl-carrier protein (R04726, EC 2.3.1.41). Catalysed by 3-oxoacyl-[acyl-carrier-protein] synthase I: A4G17_00520.
22. 3-Oxotetradecanoyl-[acp] <=> (3R)-3-Hydroxytetradecanoyl-[acyl-carrier protein]. (3R)-3-Hydroxytetradecanoyl-[acyl-carrier protein] + NADP+ <=> 3-Oxotetradecanoyl-[acp] + NADPH + H+ (R04566, EC 1.1.1.100). Catalysed by 3-oxoacyl-[acyl-carrier protein] reductase: fabG.
23. (3R)-3-Hydroxytetradecanoyl-[acyl-carrier protein] <=> trans-Tetradec-2-enoyl-[acp]. (3R)-3-Hydroxytetradecanoyl-[acyl-carrier protein] <=> trans-Tetradec-2-enoyl-[acp] + H2O (R04568, EC 4.2.1.59). Catalysed by 3-hydroxyacyl-[acyl-carrier protein] dehydratase / trans-2-decenoyl-[acyl-carrier protein] isomerase: A4G17_03315; 3-hydroxyacyl-[acyl-carrier-protein] dehydratase: A4G17_06740.
24. trans-Tetradec-2-enoyl-[acp] <=> Tetradecanoyl-[acp]. Tetradecanoyl-[acp] + NAD+ <=> trans-Tetradec-2-enoyl-[acp] + NADH + H+ (R04966, EC 1.3.1.9). Catalysed by enoyl-[acyl-carrier protein] reductase I: A4G17_07725. Alternatively: Tetradecanoyl-[acp] + NADP+ <=> trans-Tetradec-2-enoyl-[acp] + NADPH + H+ (R04967, EC 1.3.1.10). Catalysed by enoyl-[acyl-carrier protein] reductase I: A4G17_07725.
25. Tetradecanoyl-[acp] + Malonyl-[acyl-carrier protein] => 3-Oxohexadecanoyl-[acp]. Tetradecanoyl-[acp] + Malonyl-[acyl-carrier protein] <=> 3-Oxohexadecanoyl-[acp] + CO2 + Acyl-carrier protein (R04968, EC 2.3.1.41). Catalysed by 3-oxoacyl-[acyl-carrier-protein] synthase I: A4G17_00520.
26. 3-Oxohexadecanoyl-[acp] <=> (3R)-3-Hydroxypalmitoyl-[acyl-carrier protein]. (3R)-3-Hydroxypalmitoyl-[acyl-carrier protein] + NADP+ <=> 3-Oxohexadecanoyl-[acp] + NADPH + H+ (R04543, EC 1.1.1.100). Catalysed by 3-oxoacyl-[acyl-carrier protein] reductase: fabG.
27. (3R)-3-Hydroxypalmitoyl-[acyl-carrier protein] <=> trans-Hexadec-2-enoyl-[acp]. (3R)-3-Hydroxypalmitoyl-[acyl-carrier protein] <=> trans-Hexadec-2-enoyl-[acp] + H2O (R04544, EC 4.2.1.59). Catalysed by 3-hydroxyacyl-[acyl-carrier protein] dehydratase / trans-2-decenoyl-[acyl-carrier protein] isomerase: A4G17_03315; 3-hydroxyacyl-[acyl-carrier-protein] dehydratase: A4G17_06740.
28. trans-Hexadec-2-enoyl-[acp] <=> Hexadecanoyl-[acp]. Hexadecanoyl-[acp] + NAD+ <=> trans-Hexadec-2-enoyl-[acp] + NADH + H+ (R04969, EC 1.3.1.9). Catalysed by enoyl-[acyl-carrier protein] reductase I: A4G17_07725. Alternatively: Hexadecanoyl-[acp] + NADP+ <=> trans-Hexadec-2-enoyl-[acp] + NADPH + H+ (R04970, EC 1.3.1.10). Catalysed by enoyl-[acyl-carrier protein] reductase I: A4G17_07725.

Fatty acid biosynthesis, initiation (module M00082, complete in this genome):
1. Acetyl-CoA <=> Malonyl-CoA. ATP + Acetyl-CoA + HCO3- <=> ADP + Orthophosphate + Malonyl-CoA (R00742, EC 6.4.1.2). Catalysed by acetyl-CoA carboxylase, biotin carboxylase subunit: A4G17_03705; acetyl-CoA carboxylase carboxyl transferase subunit alpha: A4G17_01660; acetyl-CoA carboxylase carboxyl transferase subunit beta: A4G17_07450; acetyl-CoA carboxylase biotin carboxyl carrier protein: A4G17_03710.
2. Malonyl-CoA => Malonyl-[acyl-carrier protein]. Malonyl-CoA + Acyl-carrier protein <=> CoA + Malonyl-[acyl-carrier protein] (R01626, EC 2.3.1.39). Catalysed by [acyl-carrier-protein] S-malonyltransferase: A4G17_03885.
3. From the substrate of step 1: Acetyl-CoA => Acetyl-[acyl-carrier protein]. Reaction R01624. No gene is listed for this step.
4. Acetyl-[acyl-carrier protein] + Malonyl-[acyl-carrier protein] => Acetoacetyl-[acp]. Reaction R04355 (A4G17_00520), as in step 1 of module M00083.
Alternative to steps 3-4: Acetyl-CoA + Malonyl-[acyl-carrier protein] => Acetoacetyl-[acp]. Acetyl-CoA + Malonyl-[acyl-carrier protein] <=> Acetoacetyl-[acp] + CoA + CO2 (R10707, EC 2.3.1.180). Catalysed by 3-oxoacyl-[acyl-carrier-protein] synthase III: A4G17_03625.

Further reactions:
Hexadecanoic acid => Palmitoyl-CoA. ATP + Hexadecanoic acid + CoA <=> AMP + Palmitoyl-CoA + Diphosphate (R01280, EC 6.2.1.3). Catalysed by long-chain-fatty-acid---CoA ligase: A4G17_03435, A4G17_08260.
Acyl-[acyl-carrier protein] + Malonyl-[acyl-carrier protein] => 3-Oxoacyl-[acyl-carrier protein]. Acyl-[acyl-carrier protein] + Malonyl-[acyl-carrier protein] <=> 3-Oxoacyl-[acyl-carrier protein] + CO2 + Acyl-carrier protein (R02768, EC 2.3.1.41). Catalysed by 3-oxoacyl-[acyl-carrier-protein] synthase I: A4G17_00520.
3-Oxoacyl-[acyl-carrier protein] <=> (3R)-3-Hydroxyacyl-[acyl-carrier protein]. (3R)-3-Hydroxyacyl-[acyl-carrier protein] + NADP+ <=> 3-Oxoacyl-[acyl-carrier protein] + NADPH + H+ (R02767, EC 1.1.1.100). Catalysed by 3-oxoacyl-[acyl-carrier protein] reductase: fabG.
(3R)-3-Hydroxyacyl-[acyl-carrier protein] <=> trans-2,3-Dehydroacyl-[acyl-carrier protein]. (3R)-3-Hydroxyacyl-[acyl-carrier protein] <=> trans-2,3-Dehydroacyl-[acyl-carrier protein] + H2O (R10208, EC 4.2.1.59). Catalysed by 3-hydroxyacyl-[acyl-carrier protein] dehydratase / trans-2-decenoyl-[acyl-carrier protein] isomerase: A4G17_03315; 3-hydroxyacyl-[acyl-carrier-protein] dehydratase: A4G17_06740.
trans-2,3-Dehydroacyl-[acyl-carrier protein] <=> Acyl-[acyl-carrier protein]. Acyl-[acyl-carrier protein] + NAD+ <=> trans-2,3-Dehydroacyl-[acyl-carrier protein] + NADH + H+ (R01403, EC 1.3.1.9). Catalysed by enoyl-[acyl-carrier protein] reductase I: A4G17_07725.
trans-2,3-Dehydroacyl-[acyl-carrier protein] <=> Acyl-[acyl-carrier protein]. Acyl-[acyl-carrier protein] + NADP+ <=> trans-2,3-Dehydroacyl-[acyl-carrier protein] + NADPH + H+ (R01404, EC 1.3.1.10). Catalysed by enoyl-[acyl-carrier protein] reductase I: A4G17_07725.
Hexadecanoyl-[acp] + Malonyl-[acyl-carrier protein] => 3-Oxostearoyl-[acp]. Hexadecanoyl-[acp] + Malonyl-[acyl-carrier protein] <=> 3-Oxostearoyl-[acp] + Acyl-carrier protein + CO2 (R07762, EC 2.3.1.41). Catalysed by 3-oxoacyl-[acyl-carrier-protein] synthase I: A4G17_00520.
3-Oxostearoyl-[acp] <=> (3R)-3-Hydroxyoctadecanoyl-[acyl-carrier protein]. 3-Oxostearoyl-[acp] + NADPH + H+ <=> (3R)-3-Hydroxyoctadecanoyl-[acyl-carrier protein] + NADP+ (R07763, EC 1.1.1.100). Catalysed by 3-oxoacyl-[acyl-carrier protein] reductase: fabG.
(3R)-3-Hydroxyoctadecanoyl-[acyl-carrier protein] <=> (2E)-Octadecenoyl-[acp]. (3R)-3-Hydroxyoctadecanoyl-[acyl-carrier protein] <=> (2E)-Octadecenoyl-[acp] + H2O (R07764, EC 2.3.1.-, 4.2.1.-). Catalysed by 3-hydroxyacyl-[acyl-carrier-protein] dehydratase: A4G17_06740.
(2E)-Octadecenoyl-[acp] <=> Octadecanoyl-[acyl-carrier protein]. (2E)-Octadecenoyl-[acp] + NADH + H+ <=> Octadecanoyl-[acyl-carrier protein] + NAD+ (R07765, EC 1.3.1.9). Catalysed by enoyl-[acyl-carrier protein] reductase I: A4G17_07725.
trans-Dec-2-enoyl-[acp] <=> cis-Dec-3-enoyl-[acp] (R07639, EC 5.3.3.14). Catalysed by 3-hydroxyacyl-[acyl-carrier protein] dehydratase / trans-2-decenoyl-[acyl-carrier protein] isomerase: A4G17_03315.
Long-chain fatty acid => Long-chain acyl-CoA. ATP + Long-chain fatty acid + CoA <=> AMP + Diphosphate + Long-chain acyl-CoA (R00390, EC 6.2.1.3). Catalysed by long-chain-fatty-acid---CoA ligase: A4G17_03435, A4G17_08260.

Other genes on the map:
A4G17_00925: acyl carrier protein [K02078]

Modules complete in this genome:
beta-Oxidation, acyl-CoA synthesis (M00086)
Fatty acid biosynthesis, initiation (M00082)
Fatty acid biosynthesis, elongation (M00083)
